Organism: Moritella marina ATCC 15381. Proteins placed by automatic annotation (unreviewed entries).

Sub-pathway: CMP-3-deoxy-D-manno-octulosonate from 3-deoxy-D-manno-octulosonate and CTP
Step 1 of 1: 3-deoxy-manno-octulosonate cytidylyltransferase (EC 2.7.7.38). Genes: kdsB (FR932_07720, A0A5J6WIC3)
  3-deoxy-alpha-D-manno-oct-2-ulosonate + CTP = CMP-3-deoxy-beta-D-manno-octulosonate + diphosphate [RHEA:23448]

Pathway: CMP-3-deoxy-D-manno-octulosonate biosynthesis (nucleotide-sugar biosynthesis) in Moritella marina ATCC 15381.
